Lipids in Nodosilinea nodulosa PCC 7104
Subsystem of EMBL GEMs Nodosilinea nodulosa PCC 7104, a genome-scale metabolic model of Nodosilinea nodulosa PCC 7104. It holds 4 reactions and 3 genes.
The model file names no subsystems; reactions are grouped by the subsystem or pathway that their identifiers have in BiGG, VMH, KEGG or MetaCyc, so a group may be only a fragment of its pathway.

1. Acetyl CoA C acyltransferase  decanoyl CoA (ACACT5r_1), EC 2.3.1.16
   Acetyl-CoA + Decanoyl CoA <-> 3-Oxododecanoyl-CoA + CoA  (cytosol)
   Genes: WP_017302260.1

2. Acyl CoA dehydrogenase  2 methylbutnoyl CoA (ACOAD20), EC 1.3.99.2
   O2 + 2 2-Methylbutanoyl-CoA -> 2 H2O + 2 Trans-2-Methylbut-2-enoyl-CoA  (cytosol)
   Genes: WP_017299861.1

3. Acyl CoA dehydrogenase  decanoyl CoA (ACOAD4_1), EC 1.1.1, 1.3.99.3
   NAD+ + Decanoyl CoA <-> Trans-Dec-2-enoyl-CoA + H+ + NADH  (cytosol)

4. 3 hydroxyacyl CoA dehydrogenase (HACOADr)
   NAD+ + 3-Hydroxy-2-methylpropanoate -> H+ + NADH + S Methylmalonate semialdehyde  (cytosol)
   Genes: WP_026073203.1

Genes: WP_017302260.1, WP_017299861.1, WP_026073203.1